MapMan bin: Protein modification > phosphorylation > CMGC protein kinase superfamily > CK-II protein kinase heterodimer > regulatory subunit beta
Species: Tarenaya hassleriana
Database: MapMan bin assignment (PLAZA 5.0)
Identifier: 18.4.3.9.2
Parent bin: Protein modification > phosphorylation > CMGC protein kinase superfamily > CK-II protein kinase heterodimer

Genes assigned to this bin (5):
- THA.LOC104798346
- THA.LOC104807933
- THA.LOC104817184
- THA.LOC104802504
- THA.LOC104806683
